superpathway of heme biosynthesis from uroporphyrinogen-III

Organism: Listeria monocytogenes 10403S
Source: 10403s_RastCyc 1.0.2.1
This pathway was predicted computationally in this organism.

Reactions in order:
1. coproporphyrinogen III + oxygen + 2 H+ => protoporphyrinogen IX + 2 CO2 + 2 H2O (EC 1.3.3.3; RXN0-1461)
   enzyme: Putative coproporphyrinogen III oxidase of BS HemN-type, oxygen-independent (EC 1.3.99.22), in heat shock gene cluster, encoded by LMRG_00929
   follows step 3
2. protoporphyrinogen IX + 3 oxygen => protoporphyrin IX + 3 hydrogen peroxide (EC 1.3.3.4; PROTOPORGENOXI-RXN)
   enzyme: Protoporphyrinogen IX oxidase, aerobic (EC 1.3.3.4), encoded by LMRG_02308
[heme biosynthesis from uroporphyrinogen-III II]
3. uroporphyrinogen-III + 4 H+ => coproporphyrinogen III + 4 CO2 (EC 4.1.1.37; UROGENDECARBOX-RXN)
   enzyme: Uroporphyrinogen III decarboxylase (EC 4.1.1.37), encoded by LMRG_01620
4. coproporphyrinogen III + 2 S-adenosyl-L-methionine => protoporphyrinogen IX + 2 CO2 + 2 L-methionine + 2 5'-deoxyadenosine (EC 1.3.99.22; HEMN-RXN)
   enzyme: Putative coproporphyrinogen III oxidase of BS HemN-type, oxygen-independent (EC 1.3.99.22), in heat shock gene cluster, encoded by LMRG_00929
5. protoporphyrinogen IX + 3 menaquinone => protoporphyrin IX + 3 menaquinol (EC 1.3.5.3; RXN0-6259)
   no enzyme is linked to this step in the database
6. protoporphyrin IX + Fe2+ => protoheme IX + 2 H+ (EC 4.99.1.1; PROTOHEMEFERROCHELAT-RXN)
   enzyme: Ferrochelatase, protoheme ferro-lyase (EC 4.99.1.1), encoded by LMRG_01621

Genes (4): LMRG_00929, LMRG_02308, LMRG_01620, LMRG_01621

Identifier: PWY0-1415
Pathway class: Heme Biosynthesis
Sub-pathways: heme biosynthesis from uroporphyrinogen-III II
Linked pathways: uroporphyrinogen-III -> tetrapyrrole biosynthesis I
Evidence: computational
